RNA processing > pre-mRNA splicing > U2-type-intron-specific major spliceosome > U4/U6 U5 small nuclear ribonucleoprotein particle (snRNP)
Solanum tuberosum, MapMan bin assignment (PLAZA 5.0)

Identifier: 16.2.1.5
Parent bin: RNA processing > pre-mRNA splicing > U2-type-intron-specific major spliceosome
Child terms with annotated genes: RNA processing > pre-mRNA splicing > U2-type-intron-specific major spliceosome > U4/U6 U5 small nuclear ribonucleoprotein particle (snRNP) > protein factor (snRNP27) (1); RNA processing > pre-mRNA splicing > U2-type-intron-specific major spliceosome > U4/U6 U5 small nuclear ribonucleoprotein particle (snRNP) > protein factor (SNU23) (1); RNA processing > pre-mRNA splicing > U2-type-intron-specific major spliceosome > U4/U6 U5 small nuclear ribonucleoprotein particle (snRNP) > protein factor (PRPF3) (2); RNA processing > pre-mRNA splicing > U2-type-intron-specific major spliceosome > U4/U6 U5 small nuclear ribonucleoprotein particle (snRNP) > protein factor (USP39) (1)

RNA processing > pre-mRNA splicing > U2-type-intron-specific major spliceosome > U4/U6 U5 small nuclear ribonucleoprotein particle (snRNP) > protein factor (snRNP27) (1):
LOC102579511

RNA processing > pre-mRNA splicing > U2-type-intron-specific major spliceosome > U4/U6 U5 small nuclear ribonucleoprotein particle (snRNP) > protein factor (SNU23) (1):
- LOC102601798 (zinc finger matrin-type protein 2)

RNA processing > pre-mRNA splicing > U2-type-intron-specific major spliceosome > U4/U6 U5 small nuclear ribonucleoprotein particle (snRNP) > protein factor (PRPF3) (2):
LOC102596525, LOC102596022

RNA processing > pre-mRNA splicing > U2-type-intron-specific major spliceosome > U4/U6 U5 small nuclear ribonucleoprotein particle (snRNP) > protein factor (USP39) (1):
- LOC102603602 (U4/U6.U5 tri-snRNP-associated protein 2-like)
